Vesicle trafficking > endocytic trafficking > Retromer-mediated protein recycling > regulatory factor (SNX1)
Triticum aestivum, MapMan bin assignment (PLAZA 5.0)

Identifier: 22.4.2.2
Parent bin: Vesicle trafficking > endocytic trafficking > Retromer-mediated protein recycling

Genes assigned to this bin (3):
- LOC123079844 (sorting nexin 1)
- LOC123071510 (sorting nexin 1)
- LOC123062692 (sorting nexin 1)
